Organism: Methyloceanibacter superfactus. Proteins placed by automatic annotation (unreviewed entries).

Sub-pathway: S-adenosyl-L-methionine from L-methionine
Step 1 of 1: methionine adenosyltransferase (EC 2.5.1.6). Genes: metK (AUC69_05400, A0A1E3W781)
  L-methionine + ATP + H2O = S-adenosyl-L-methionine + phosphate + diphosphate [RHEA:21080]

Pathway: S-adenosyl-L-methionine biosynthesis (amino-acid biosynthesis) in Methyloceanibacter superfactus.
